Oxidative phosphorylation in Alteribacter keqinensis

Class: Energy metabolism. Proteins placed by automatic annotation (unreviewed entries).

Member: cytochrome-c oxidase (EC 7.1.1.9). Genes: ctaD (EBO34_07255, A0A3M7TZ65)
  4 Fe(II)-[cytochrome c] + O2 + 8 H(+)(in) = 4 Fe(III)-[cytochrome c] + 2 H2O + 4 H(+)(out) [RHEA:11436]
